Organism: Plasmodium falciparum

Inferred computationally, by protein orthology, from the curated human pathway; names of forms and residue numbers follow that pathway's proteins.

Steps, following the curated links (steps without a link are placed after those that make their inputs):

Reaction 1: IMPDH tetramers bind IMPDH inhibitors
IMPDH1 tetramer + IMPDH inhibitors → IMPDH tetramers:IMPDH inhibitors
Location: cytosol
Where:
  IMPDH1 tetramer = complex of 4 IMPDH1 (PF3D7_0920800)
  IMPDH inhibitors = any of ERL-080, thioguanine, RBV
  ERL-080 = mycophenolic acid [Guide to Pharmacology:6832]
  thioguanine = thioguanine [Guide to Pharmacology:6845]
  RBV = ribavirin [Guide to Pharmacology:6842]
  IMPDH tetramers:IMPDH inhibitors = complex of IMPDH1 tetramer, IMPDH inhibitors
PMID: 21320556, 21960835, 1967654, 14529546, 18609073

Reaction 2: IMP + NAD(+) + H2O => XMP + NADH + H(+)
NAD + IMP + H2O → H+ + XMP + NADH
Location: cytosol
Enzyme or catalyst: IMPDH1 tetramer, IMP dehydrogenase activity (EC 1.1.1.205)
Inhibited by: IMPDH tetramers:IMPDH inhibitors | XMP
Where:
  XMP = 5'-xanthylate(2-)
PMID: 7903306
Leads to: step 3

Reaction 3: XMP + L-Glutamine + ATP + H2O => GMP + L-Glutamate + AMP + pyrophosphate
XMP + ATP + L-Gln + H2O → L-Glu + AMP + 2 H+ + GMP + PPi
Location: cytosol
Enzyme or catalyst: GMPS, GMP synthase (glutamine-hydrolyzing) activity (EC 6.3.5.2)
Where:
  L-Gln = L-glutamine zwitterion
  L-Glu = L-glutamate(1-)
  GMP = guanosine 5'-monophosphate(2-)
PMID: 8089153, 7706277
Leads on, in another pathway, to: PPA1 hydrolyzes pyrophosphate to orthophosphate; GMP + ATP => GDP + ADP

Reaction 4: IMP + L-Aspartate + GTP => Adenylosuccinate + GDP + Pi [ADSS]
GTP + IMP + L-Asp → 2 H+ + GDP + ADS + Pi
Location: cytosol
Enzyme or catalyst: ADSS, ADSSL1 dimers, adenylosuccinate synthase activity (EC 6.3.4.4)
Inhibited by: ADS | GDP | GMP | F1,6PP
Where:
  L-Asp = L-aspartate(1-)
  ADS = N(6)-(1,2-dicarboxylatoethyl)-AMP(4-)
  ADSS, ADSSL1 dimers = any of adenylosuccinate synthetase like 1 holoenzyme dimer, adenylosuccinate synthetase holoenzyme dimer
  adenylosuccinate synthetase like 1 holoenzyme dimer = complex of 2 adenylosuccinate synthetase like 1 holoenzyme
  adenylosuccinate synthetase like 1 holoenzyme = complex of ADSSL1, Mg2+
  adenylosuccinate synthetase holoenzyme dimer = complex of 2 adenylosuccinate synthetase holoenzyme
  adenylosuccinate synthetase holoenzyme = complex of ADSS, Mg2+
  F1,6PP = beta-D-fructofuranose 1,6-bisphosphate(4-)
PMID: 1592113, 15786719

Members (3): Adss, GMPS, PF3D7_0920800

Name of the pathway: Purine ribonucleoside monophosphate biosynthesis
Reactome R-PFA-73817; GO: purine ribonucleoside monophosphate biosynthetic process (GO:0009168)

Part of: Nucleotide biosynthesis

PMID: 1574589